Glycerol degradation via glycerol kinase pathway in Hoeflea marina

Class: Polyol metabolism. Proteins placed by automatic annotation (unreviewed entries).

Sub-pathway: sn-glycerol 3-phosphate from glycerol
Step 1 of 1: glycerol kinase (EC 2.7.1.30). Genes: glpK (DFR52_104223, A0A317PH68)
  glycerol + ATP = sn-glycerol 3-phosphate + ADP + H(+) [RHEA:21644]
